# BGIOSGA011366 targets

Organism: Oryza sativa Indica Group
Source: PlantRegMap
Method: promoter scan with the factor's binding motif, no further support

Genes with the motif in their promoter (1537):
BGIOSGA019590, BGIOSGA025921, BGIOSGA040527, BGIOSGA001543, BGIOSGA009643, BGIOSGA027332, BGIOSGA015415, BGIOSGA016978, BGIOSGA012965, BGIOSGA032175, BGIOSGA002657, BGIOSGA026039, BGIOSGA034336, BGIOSGA015409, BGIOSGA012745, BGIOSGA034566, BGIOSGA008154, BGIOSGA026107, BGIOSGA001937, BGIOSGA017255, BGIOSGA037263, BGIOSGA008058, BGIOSGA007175, BGIOSGA038318, BGIOSGA022898,
BGIOSGA007731, BGIOSGA001545, BGIOSGA036561, BGIOSGA010823, BGIOSGA019519, BGIOSGA011013, BGIOSGA004544, BGIOSGA018699, BGIOSGA015258, BGIOSGA037004, BGIOSGA008334, BGIOSGA023950, BGIOSGA007699, BGIOSGA007806, BGIOSGA034822, BGIOSGA017547, BGIOSGA027607, BGIOSGA017309, BGIOSGA020755, BGIOSGA026268, BGIOSGA040471, BGIOSGA036742, BGIOSGA015319, BGIOSGA013440, BGIOSGA014913,
BGIOSGA019359, BGIOSGA027502, BGIOSGA005712, BGIOSGA016899, BGIOSGA013229, BGIOSGA025720, BGIOSGA028917, BGIOSGA008734, BGIOSGA032235, BGIOSGA039192, BGIOSGA004326, BGIOSGA018897, BGIOSGA000272, BGIOSGA027704, BGIOSGA027040, BGIOSGA030447, BGIOSGA008157, BGIOSGA003328, BGIOSGA010755, BGIOSGA009740, BGIOSGA017462, BGIOSGA040426, BGIOSGA007868, BGIOSGA003507, BGIOSGA030092,
BGIOSGA039967, BGIOSGA011339, BGIOSGA039716, BGIOSGA001587, BGIOSGA029964, BGIOSGA001430, BGIOSGA022836, BGIOSGA024958, BGIOSGA024262, BGIOSGA023042, BGIOSGA003835, BGIOSGA037972, BGIOSGA005235, BGIOSGA016637, BGIOSGA001488, BGIOSGA033588, BGIOSGA021045, BGIOSGA021357, BGIOSGA014205, BGIOSGA010641, BGIOSGA000527, BGIOSGA037896, BGIOSGA016239, BGIOSGA035647, BGIOSGA008680,
BGIOSGA005606, BGIOSGA024177, BGIOSGA008315, BGIOSGA021047, BGIOSGA019283, BGIOSGA001333, BGIOSGA018414, BGIOSGA007880, BGIOSGA028156, BGIOSGA018739, BGIOSGA011728, BGIOSGA015806, BGIOSGA007481, BGIOSGA019254, BGIOSGA015253, BGIOSGA019000, BGIOSGA010884, BGIOSGA015118, BGIOSGA000764, BGIOSGA027433, BGIOSGA010391, BGIOSGA037427, BGIOSGA012645, BGIOSGA026531, BGIOSGA002909,
BGIOSGA025001, BGIOSGA015943, BGIOSGA017830, BGIOSGA025136, BGIOSGA002748, BGIOSGA023384, BGIOSGA037069, BGIOSGA016766, BGIOSGA000350, BGIOSGA029520, BGIOSGA002401, BGIOSGA037602, BGIOSGA024481, BGIOSGA014042, BGIOSGA012099, BGIOSGA006588, BGIOSGA018976, BGIOSGA004239, BGIOSGA040609, BGIOSGA005267, BGIOSGA012620, BGIOSGA010259, BGIOSGA000070, BGIOSGA037353, BGIOSGA005337,
BGIOSGA021061, BGIOSGA031858, BGIOSGA022793, BGIOSGA004320, BGIOSGA005731, BGIOSGA032747, BGIOSGA033136, BGIOSGA021477, BGIOSGA020181, BGIOSGA037112, BGIOSGA007331, BGIOSGA002277, BGIOSGA025109, BGIOSGA001264, BGIOSGA022104, BGIOSGA031213, BGIOSGA024331, BGIOSGA036113, BGIOSGA023378, BGIOSGA031342, BGIOSGA003216, BGIOSGA015683, BGIOSGA015941, BGIOSGA031030, BGIOSGA003472,
BGIOSGA016018, BGIOSGA037621, BGIOSGA020112, BGIOSGA009348, BGIOSGA013414, BGIOSGA028863, BGIOSGA009055, BGIOSGA034356, BGIOSGA002621, BGIOSGA025308, BGIOSGA036180, BGIOSGA018639, BGIOSGA014924, BGIOSGA026323, BGIOSGA019389, BGIOSGA029523, BGIOSGA033342, BGIOSGA039835, BGIOSGA018540, BGIOSGA013246, BGIOSGA024660, BGIOSGA035884, BGIOSGA026231, BGIOSGA025370, BGIOSGA026707,
BGIOSGA028988, BGIOSGA015168, BGIOSGA022336, BGIOSGA001261, BGIOSGA035585, BGIOSGA025441, BGIOSGA004658, BGIOSGA024887, BGIOSGA036310, BGIOSGA035411, BGIOSGA033823, BGIOSGA003536, BGIOSGA038659, BGIOSGA001690, BGIOSGA015626, BGIOSGA035558, BGIOSGA001485, BGIOSGA008844, BGIOSGA016911, BGIOSGA016861, BGIOSGA022146, BGIOSGA036777, BGIOSGA012559, BGIOSGA023257, BGIOSGA001754,
BGIOSGA005807, BGIOSGA037679, BGIOSGA015770, BGIOSGA033548, BGIOSGA005933, BGIOSGA020584, BGIOSGA012764, BGIOSGA025337, BGIOSGA004184, BGIOSGA015573, BGIOSGA031581, BGIOSGA025345, BGIOSGA019920, BGIOSGA016462, BGIOSGA032042, BGIOSGA027048, BGIOSGA013336, BGIOSGA033061, BGIOSGA011601, BGIOSGA022939, BGIOSGA036836, BGIOSGA024214, BGIOSGA027837, BGIOSGA024301, BGIOSGA007037,
BGIOSGA022482, BGIOSGA028164, BGIOSGA030669, BGIOSGA031819, BGIOSGA027925, BGIOSGA040097, BGIOSGA015532, BGIOSGA005142, BGIOSGA004589, BGIOSGA033128, BGIOSGA006534, BGIOSGA002029, BGIOSGA022187, BGIOSGA031674, BGIOSGA025369, BGIOSGA027641, BGIOSGA025026, BGIOSGA010010, BGIOSGA009770, BGIOSGA025094, BGIOSGA020401, BGIOSGA005486, BGIOSGA021753, BGIOSGA015866, BGIOSGA032685,
BGIOSGA037201, BGIOSGA011533, BGIOSGA016741, BGIOSGA020737, BGIOSGA016847, BGIOSGA002614, BGIOSGA002104, BGIOSGA035285, BGIOSGA029528, BGIOSGA022513, BGIOSGA034551, BGIOSGA025163, BGIOSGA004602, BGIOSGA016925, BGIOSGA033147, BGIOSGA001957, BGIOSGA010231, BGIOSGA020402, BGIOSGA013285, BGIOSGA018589, BGIOSGA014999, BGIOSGA037386, BGIOSGA015618, BGIOSGA017727, BGIOSGA020735,
BGIOSGA017389, BGIOSGA038243, BGIOSGA020800, BGIOSGA012194, BGIOSGA008896, BGIOSGA032552, BGIOSGA024900, BGIOSGA017510, BGIOSGA001330, BGIOSGA016519, BGIOSGA037273, BGIOSGA035867, BGIOSGA005820, BGIOSGA013150, BGIOSGA000021, BGIOSGA025184, BGIOSGA024710, BGIOSGA023259, BGIOSGA038267, BGIOSGA014556, BGIOSGA040255, BGIOSGA029551, BGIOSGA012147, BGIOSGA028015, BGIOSGA023593,
BGIOSGA037169, BGIOSGA016545, BGIOSGA032837, BGIOSGA013170, BGIOSGA036502, BGIOSGA022202, BGIOSGA004627, BGIOSGA002113, BGIOSGA032224, BGIOSGA032423, BGIOSGA033654, BGIOSGA005064, BGIOSGA035005, BGIOSGA034433, BGIOSGA021248, BGIOSGA019135, BGIOSGA031237, BGIOSGA024704, BGIOSGA040274, BGIOSGA029655, BGIOSGA023354, BGIOSGA017416, BGIOSGA016474, BGIOSGA035215, BGIOSGA016091,
BGIOSGA028160, BGIOSGA036063, BGIOSGA030603, BGIOSGA031962, BGIOSGA029796, BGIOSGA013723, BGIOSGA029530, BGIOSGA001712, BGIOSGA016144, BGIOSGA003728, BGIOSGA008609, BGIOSGA005280, BGIOSGA018798, BGIOSGA002254, BGIOSGA019838, BGIOSGA032331, BGIOSGA027399, BGIOSGA019239, BGIOSGA040577, BGIOSGA000219, BGIOSGA034957, BGIOSGA014471, BGIOSGA008027, BGIOSGA016944, BGIOSGA031186,
BGIOSGA015498, BGIOSGA028817, BGIOSGA021346, BGIOSGA034298, BGIOSGA003065, BGIOSGA002557, BGIOSGA040485, BGIOSGA006715, BGIOSGA031384, BGIOSGA024799, BGIOSGA004751, BGIOSGA036323, BGIOSGA034553, BGIOSGA027828, BGIOSGA022606, BGIOSGA020856, BGIOSGA015467, BGIOSGA009383, BGIOSGA015299, BGIOSGA012693, BGIOSGA015303, BGIOSGA028468, BGIOSGA018050, BGIOSGA027294, BGIOSGA009409,
BGIOSGA031027, BGIOSGA003463, BGIOSGA011554, BGIOSGA018248, BGIOSGA024733, BGIOSGA011822, BGIOSGA015234, BGIOSGA006116, BGIOSGA017095, BGIOSGA031586, BGIOSGA024859, BGIOSGA033533, BGIOSGA025960, BGIOSGA012416, BGIOSGA028488, BGIOSGA019508, BGIOSGA013711, BGIOSGA009386, BGIOSGA009263, BGIOSGA021689, BGIOSGA024874, BGIOSGA003874, BGIOSGA028051, BGIOSGA007631, BGIOSGA000610,
BGIOSGA012105, BGIOSGA027770, BGIOSGA028059, BGIOSGA031558, BGIOSGA006466, BGIOSGA008167, BGIOSGA023386, BGIOSGA030580, BGIOSGA019772, BGIOSGA027055, BGIOSGA025750, BGIOSGA004534, BGIOSGA029697, BGIOSGA007741, BGIOSGA033078, BGIOSGA038152, BGIOSGA007434, BGIOSGA012249, BGIOSGA013878, BGIOSGA027393, BGIOSGA016069, BGIOSGA006961, BGIOSGA006305, BGIOSGA022251, BGIOSGA023808,
BGIOSGA018173, BGIOSGA032260, BGIOSGA001050, BGIOSGA020937, BGIOSGA030648, BGIOSGA033813, BGIOSGA032485, BGIOSGA027049, BGIOSGA022790, BGIOSGA027318, BGIOSGA030908, BGIOSGA023874, BGIOSGA038700, BGIOSGA023782, BGIOSGA020348, BGIOSGA040621, BGIOSGA001466, BGIOSGA030314, BGIOSGA006814, BGIOSGA003212, BGIOSGA027449, BGIOSGA008837, BGIOSGA026811, BGIOSGA030745, BGIOSGA023863,
BGIOSGA036972, BGIOSGA016034, BGIOSGA010716, BGIOSGA022272, BGIOSGA025385, BGIOSGA009777, BGIOSGA009361, BGIOSGA006435, BGIOSGA019817, BGIOSGA010254, BGIOSGA003337, BGIOSGA013393, BGIOSGA021517, BGIOSGA035083, BGIOSGA021350, BGIOSGA007680, BGIOSGA002679, BGIOSGA029836, BGIOSGA025177, BGIOSGA009523, BGIOSGA031437, BGIOSGA034345, BGIOSGA014555, BGIOSGA003288, BGIOSGA031025,
BGIOSGA017419, BGIOSGA030265, BGIOSGA004123, BGIOSGA037949, BGIOSGA023538, BGIOSGA011872, BGIOSGA013647, BGIOSGA024447, BGIOSGA015942, BGIOSGA019558, BGIOSGA034600, BGIOSGA034283, BGIOSGA007258, BGIOSGA026856, BGIOSGA037064, BGIOSGA006686, BGIOSGA021934, BGIOSGA016176, BGIOSGA036486, BGIOSGA034041, BGIOSGA021137, BGIOSGA014219, BGIOSGA029405, BGIOSGA008114, BGIOSGA012873,
BGIOSGA008468, BGIOSGA020385, BGIOSGA037431, BGIOSGA035051, BGIOSGA008191, BGIOSGA006028, BGIOSGA007851, BGIOSGA007641, BGIOSGA028014, BGIOSGA015510, BGIOSGA017519, BGIOSGA024617, BGIOSGA016960, BGIOSGA030040, BGIOSGA027643, BGIOSGA008412, BGIOSGA025533, BGIOSGA011693, BGIOSGA007473, BGIOSGA007687, BGIOSGA027813, BGIOSGA032258, BGIOSGA028434, BGIOSGA038301, BGIOSGA006180,
BGIOSGA010526, BGIOSGA028047, BGIOSGA022531, BGIOSGA018490, BGIOSGA005769, BGIOSGA027962, BGIOSGA000293, BGIOSGA012347, BGIOSGA006799, BGIOSGA026737, BGIOSGA016146, BGIOSGA039471, BGIOSGA036601, BGIOSGA027000, BGIOSGA001876, BGIOSGA006719, BGIOSGA036832, BGIOSGA033992, BGIOSGA024893, BGIOSGA035334, BGIOSGA000221, BGIOSGA032421, BGIOSGA004921, BGIOSGA038356, BGIOSGA025954,
BGIOSGA001542, BGIOSGA026844, BGIOSGA017478, BGIOSGA022200, BGIOSGA015229, BGIOSGA034297, BGIOSGA036802, BGIOSGA036269, BGIOSGA029626, BGIOSGA033906, BGIOSGA023848, BGIOSGA026462, BGIOSGA004112, BGIOSGA036375, BGIOSGA023136, BGIOSGA023574, BGIOSGA015807, BGIOSGA006560, BGIOSGA035439, BGIOSGA036066, BGIOSGA016301, BGIOSGA021157, BGIOSGA012145, BGIOSGA035818, BGIOSGA025083,
BGIOSGA006177, BGIOSGA027772, BGIOSGA018521, BGIOSGA034661, BGIOSGA034241, BGIOSGA001864, BGIOSGA018812, BGIOSGA031164, BGIOSGA006356, BGIOSGA006635, BGIOSGA023194, BGIOSGA028477, BGIOSGA034199, BGIOSGA022021, BGIOSGA029182, BGIOSGA011878, BGIOSGA040520, BGIOSGA030591, BGIOSGA007099, BGIOSGA031929, BGIOSGA032162, BGIOSGA023698, BGIOSGA015377, BGIOSGA036636, BGIOSGA036714,
BGIOSGA026147, BGIOSGA028751, BGIOSGA018464, BGIOSGA002535, BGIOSGA015621, BGIOSGA032068, BGIOSGA033918, BGIOSGA036694, BGIOSGA021111, BGIOSGA025758, BGIOSGA024303, BGIOSGA024691, BGIOSGA005236, BGIOSGA004557, BGIOSGA014434, BGIOSGA018072, BGIOSGA004876, BGIOSGA000928, BGIOSGA009415, BGIOSGA014491, BGIOSGA027972, BGIOSGA038190, BGIOSGA007228, BGIOSGA018081, BGIOSGA032419,
BGIOSGA014104, BGIOSGA033416, BGIOSGA017021, BGIOSGA011672, BGIOSGA029145, BGIOSGA011473, BGIOSGA015344, BGIOSGA008503, BGIOSGA015334, BGIOSGA033339, BGIOSGA022707, BGIOSGA038491, BGIOSGA011234, BGIOSGA024512, BGIOSGA030036, BGIOSGA024113, BGIOSGA012680, BGIOSGA004622, BGIOSGA027670, BGIOSGA029354, BGIOSGA039708, BGIOSGA024747, BGIOSGA000352, BGIOSGA034516, BGIOSGA032216,
BGIOSGA008322, BGIOSGA030037, BGIOSGA025296, BGIOSGA003542, BGIOSGA006027, BGIOSGA039975, BGIOSGA035527, BGIOSGA020523, BGIOSGA022040, BGIOSGA006874, BGIOSGA022745, BGIOSGA034920, BGIOSGA009216, BGIOSGA015537, BGIOSGA036038, BGIOSGA035055, BGIOSGA033778, BGIOSGA021103, BGIOSGA028672, BGIOSGA026874, BGIOSGA006646, BGIOSGA024559, BGIOSGA033805, BGIOSGA031624, BGIOSGA024456,
BGIOSGA027821, BGIOSGA034221, BGIOSGA007129, BGIOSGA015298, BGIOSGA015726, BGIOSGA031607, BGIOSGA003945, BGIOSGA028328, BGIOSGA038238, BGIOSGA007864, BGIOSGA024476, BGIOSGA026804, BGIOSGA037360, BGIOSGA026736, BGIOSGA038563, BGIOSGA013451, BGIOSGA036669, BGIOSGA037852, BGIOSGA002085, BGIOSGA035111, BGIOSGA035082, BGIOSGA009352, BGIOSGA018632, BGIOSGA006842, BGIOSGA007808,
BGIOSGA003532, BGIOSGA005195, BGIOSGA033104, BGIOSGA020295, BGIOSGA034078, BGIOSGA007843, BGIOSGA031323, BGIOSGA034381, BGIOSGA023541, BGIOSGA038236, BGIOSGA039306, BGIOSGA003484, BGIOSGA015640, BGIOSGA024275, BGIOSGA030750, BGIOSGA027295, BGIOSGA038437, BGIOSGA006246, BGIOSGA016973, BGIOSGA000231, BGIOSGA026880, BGIOSGA035833, BGIOSGA026599, BGIOSGA015901, BGIOSGA037081,
BGIOSGA028137, BGIOSGA021258, BGIOSGA028628, BGIOSGA034167, BGIOSGA012564, BGIOSGA021707, BGIOSGA013888, BGIOSGA003140, BGIOSGA018043, BGIOSGA016192, BGIOSGA018076, BGIOSGA000170, BGIOSGA017402, BGIOSGA015444, BGIOSGA031511, BGIOSGA030998, BGIOSGA010970, BGIOSGA002260, BGIOSGA030818, BGIOSGA028706, BGIOSGA032189, BGIOSGA006252, BGIOSGA019719, BGIOSGA001925, BGIOSGA027031,
BGIOSGA036759, BGIOSGA031412, BGIOSGA004351, BGIOSGA023757, BGIOSGA037669, BGIOSGA010925, BGIOSGA024147, BGIOSGA012617, BGIOSGA029582, BGIOSGA009764, BGIOSGA008146, BGIOSGA027900, BGIOSGA002379, BGIOSGA007252, BGIOSGA032140, BGIOSGA017066, BGIOSGA019206, BGIOSGA037630, BGIOSGA007698, BGIOSGA024355, BGIOSGA024462, BGIOSGA010169, BGIOSGA012795, BGIOSGA007817, BGIOSGA000075,
BGIOSGA004368, BGIOSGA025305, BGIOSGA003471, BGIOSGA002553, BGIOSGA026949, BGIOSGA014017, BGIOSGA009567, BGIOSGA015056, BGIOSGA019230, BGIOSGA004520, BGIOSGA029670, BGIOSGA036662, BGIOSGA025650, BGIOSGA026482, BGIOSGA018355, BGIOSGA027422, BGIOSGA007394, BGIOSGA004862, BGIOSGA021888, BGIOSGA008224, BGIOSGA012111, BGIOSGA029983, BGIOSGA000027, BGIOSGA015156, BGIOSGA036755,
BGIOSGA004540, BGIOSGA036433, BGIOSGA021778, BGIOSGA032866, BGIOSGA037215, BGIOSGA009359, BGIOSGA007554, BGIOSGA022802, BGIOSGA024595, BGIOSGA036952, BGIOSGA001994, BGIOSGA000330, BGIOSGA030897, BGIOSGA025925, BGIOSGA034295, BGIOSGA006612, BGIOSGA017411, BGIOSGA005144, BGIOSGA028247, BGIOSGA020124, BGIOSGA022253, BGIOSGA021969, BGIOSGA029199, BGIOSGA036529, BGIOSGA029084,
BGIOSGA017245, BGIOSGA016120, BGIOSGA037184, BGIOSGA017563, BGIOSGA021352, BGIOSGA008256, BGIOSGA002710, BGIOSGA021624, BGIOSGA007519, BGIOSGA025390, BGIOSGA027448, BGIOSGA032313, BGIOSGA001290, BGIOSGA018137, BGIOSGA013282, BGIOSGA026743, BGIOSGA015949, BGIOSGA027588, BGIOSGA003551, BGIOSGA035000, BGIOSGA037128, BGIOSGA001857, BGIOSGA029456, BGIOSGA005472, BGIOSGA021767,
BGIOSGA029339, BGIOSGA002077, BGIOSGA025165, BGIOSGA001196, BGIOSGA018704, BGIOSGA028913, BGIOSGA002638, BGIOSGA034434, BGIOSGA017787, BGIOSGA011980, BGIOSGA037417, BGIOSGA015783, BGIOSGA027958, BGIOSGA005954, BGIOSGA038137, BGIOSGA008683, BGIOSGA034392, BGIOSGA014356, BGIOSGA016851, BGIOSGA024598, BGIOSGA034952, BGIOSGA014153, BGIOSGA028529, BGIOSGA006248, BGIOSGA019536,
BGIOSGA012797, BGIOSGA037210, BGIOSGA020500, BGIOSGA002662, BGIOSGA001555, BGIOSGA035706, BGIOSGA009188, BGIOSGA008710, BGIOSGA007433, BGIOSGA017768, BGIOSGA028076, BGIOSGA021365, BGIOSGA024500, BGIOSGA031057, BGIOSGA001697, BGIOSGA031445, BGIOSGA032390, BGIOSGA033748, BGIOSGA008040, BGIOSGA002942, BGIOSGA013590, BGIOSGA018762, BGIOSGA002182, BGIOSGA036297, BGIOSGA021766,
BGIOSGA033277, BGIOSGA033134, BGIOSGA018758, BGIOSGA022105, BGIOSGA026118, BGIOSGA027463, BGIOSGA004850, BGIOSGA026896, BGIOSGA008473, BGIOSGA003301, BGIOSGA004316, BGIOSGA023761, BGIOSGA029102, BGIOSGA001316, BGIOSGA036848, BGIOSGA032065, BGIOSGA023197, BGIOSGA040587, BGIOSGA033514, BGIOSGA005533, BGIOSGA003651, BGIOSGA033696, BGIOSGA001875, BGIOSGA018741, BGIOSGA027724,
BGIOSGA015336, BGIOSGA025341, BGIOSGA037626, BGIOSGA037956, BGIOSGA008560, BGIOSGA003231, BGIOSGA018706, BGIOSGA032996, BGIOSGA021089, BGIOSGA034489, BGIOSGA008983, BGIOSGA034151, BGIOSGA003024, BGIOSGA028193, BGIOSGA010742, BGIOSGA027606, BGIOSGA027942, BGIOSGA011309, BGIOSGA027721, BGIOSGA006062, BGIOSGA026642, BGIOSGA026851, BGIOSGA018428, BGIOSGA019481, BGIOSGA029577,
BGIOSGA009229, BGIOSGA025518, BGIOSGA020913, BGIOSGA027913, BGIOSGA033923, BGIOSGA025488, BGIOSGA001275, BGIOSGA003872, BGIOSGA032629, BGIOSGA035046, BGIOSGA008034, BGIOSGA012465, BGIOSGA007545, BGIOSGA036408, BGIOSGA021524, BGIOSGA022982, BGIOSGA035650, BGIOSGA036441, BGIOSGA022954, BGIOSGA016077, BGIOSGA008523, BGIOSGA003910, BGIOSGA028167, BGIOSGA030095, BGIOSGA009370,
BGIOSGA037349, BGIOSGA012787, BGIOSGA027398, BGIOSGA040567, BGIOSGA034610, BGIOSGA023822, BGIOSGA037228, BGIOSGA036903, BGIOSGA006546, BGIOSGA023376, BGIOSGA006403, BGIOSGA018106, BGIOSGA020912, BGIOSGA033679, BGIOSGA016983, BGIOSGA031350, BGIOSGA011976, BGIOSGA033963, BGIOSGA017627, BGIOSGA034267, BGIOSGA023554, BGIOSGA030406, BGIOSGA017503, BGIOSGA035069, BGIOSGA024542,
BGIOSGA018339, BGIOSGA022801, BGIOSGA033167, BGIOSGA032296, BGIOSGA013200, BGIOSGA003081, BGIOSGA036631, BGIOSGA003508, BGIOSGA029736, BGIOSGA012195, BGIOSGA034492, BGIOSGA031651, BGIOSGA009316, BGIOSGA037890, BGIOSGA001310, BGIOSGA031896, BGIOSGA034136, BGIOSGA026658, BGIOSGA015565, BGIOSGA027993, BGIOSGA001667, BGIOSGA029031, BGIOSGA030980, BGIOSGA010421, BGIOSGA030375,
BGIOSGA001200, BGIOSGA029971, BGIOSGA034219, BGIOSGA040533, BGIOSGA031141, BGIOSGA013222, BGIOSGA025486, BGIOSGA032634, BGIOSGA015945, BGIOSGA003224, BGIOSGA021267, BGIOSGA029006, BGIOSGA006079, BGIOSGA002859, BGIOSGA025640, BGIOSGA040300, BGIOSGA001951, BGIOSGA000059, BGIOSGA016864, BGIOSGA029786, BGIOSGA021266, BGIOSGA010214, BGIOSGA029070, BGIOSGA029059, BGIOSGA010233,
BGIOSGA038035, BGIOSGA033205, BGIOSGA017529, BGIOSGA003404, BGIOSGA014435, BGIOSGA002818, BGIOSGA007019, BGIOSGA001357, BGIOSGA020897, BGIOSGA037638, BGIOSGA033274, BGIOSGA025901, BGIOSGA039993, BGIOSGA006946, BGIOSGA006974, BGIOSGA032750, BGIOSGA020520, BGIOSGA006690, BGIOSGA019592, BGIOSGA015761, BGIOSGA018841, BGIOSGA020736, BGIOSGA024795, BGIOSGA011111, BGIOSGA009248,
BGIOSGA027677, BGIOSGA013434, BGIOSGA018728, BGIOSGA009809, BGIOSGA025023, BGIOSGA039409, BGIOSGA010567, BGIOSGA010438, BGIOSGA005768, BGIOSGA017202, BGIOSGA015135, BGIOSGA006400, BGIOSGA029119, BGIOSGA026942, BGIOSGA035166, BGIOSGA026299, BGIOSGA009938, BGIOSGA000258, BGIOSGA026197, BGIOSGA033842, BGIOSGA022106, BGIOSGA026287, BGIOSGA026153, BGIOSGA034677, BGIOSGA030645,
BGIOSGA030560, BGIOSGA032134, BGIOSGA007303, BGIOSGA010192, BGIOSGA035617, BGIOSGA033021, BGIOSGA030117, BGIOSGA034664, BGIOSGA021099, BGIOSGA021588, BGIOSGA032282, BGIOSGA031314, BGIOSGA028095, BGIOSGA019234, BGIOSGA016108, BGIOSGA025862, BGIOSGA037811, BGIOSGA028457, BGIOSGA011271, BGIOSGA036182, BGIOSGA001525, BGIOSGA023135, BGIOSGA018615, BGIOSGA034536, BGIOSGA019551,
BGIOSGA040625, BGIOSGA024561, BGIOSGA022520, BGIOSGA022894, BGIOSGA031658, BGIOSGA003086, BGIOSGA014355, BGIOSGA009210, BGIOSGA001487, BGIOSGA015885, BGIOSGA020919, BGIOSGA029235, BGIOSGA027994, BGIOSGA034474, BGIOSGA023689, BGIOSGA003384, BGIOSGA031216, BGIOSGA034364, BGIOSGA008879, BGIOSGA031753, BGIOSGA004219, BGIOSGA024674, BGIOSGA039634, BGIOSGA018660, BGIOSGA012732,
BGIOSGA023303, BGIOSGA036619, BGIOSGA014223, BGIOSGA027014, BGIOSGA010899, BGIOSGA018156, BGIOSGA017371, BGIOSGA019211, BGIOSGA006605, BGIOSGA020023, BGIOSGA002414, BGIOSGA019898, BGIOSGA005090, BGIOSGA034569, BGIOSGA026103, BGIOSGA007069, BGIOSGA036554, BGIOSGA024409, BGIOSGA037754, BGIOSGA024065, BGIOSGA034951, BGIOSGA040691, BGIOSGA023970, BGIOSGA020884, BGIOSGA035613,
BGIOSGA019093, BGIOSGA003734, BGIOSGA025567, BGIOSGA023037, BGIOSGA009382, BGIOSGA015838, BGIOSGA001197, BGIOSGA036169, BGIOSGA026336, BGIOSGA007220, BGIOSGA029678, BGIOSGA018118, BGIOSGA007190, BGIOSGA034849, BGIOSGA035956, BGIOSGA035704, BGIOSGA019730, BGIOSGA006128, BGIOSGA013020, BGIOSGA008958, BGIOSGA018143, BGIOSGA034972, BGIOSGA009008, BGIOSGA038100, BGIOSGA025133,
BGIOSGA030032, BGIOSGA010004, BGIOSGA029954, BGIOSGA002484, BGIOSGA009953, BGIOSGA003704, BGIOSGA023156, BGIOSGA019218, BGIOSGA025229, BGIOSGA005218, BGIOSGA015680, BGIOSGA007430, BGIOSGA033092, BGIOSGA015543, BGIOSGA026552, BGIOSGA036900, BGIOSGA013063, BGIOSGA018906, BGIOSGA034545, BGIOSGA016306, BGIOSGA036105, BGIOSGA012681, BGIOSGA026876, BGIOSGA022103, BGIOSGA037100,
BGIOSGA001633, BGIOSGA011079, BGIOSGA026433, BGIOSGA000452, BGIOSGA025429, BGIOSGA023626, BGIOSGA029165, BGIOSGA025839, BGIOSGA033889, BGIOSGA012506, BGIOSGA005587, BGIOSGA012395, BGIOSGA020689, BGIOSGA019833, BGIOSGA011796, BGIOSGA008546, BGIOSGA003964, BGIOSGA004952, BGIOSGA031372, BGIOSGA013805, BGIOSGA014935, BGIOSGA039898, BGIOSGA019320, BGIOSGA024082, BGIOSGA035253,
BGIOSGA005544, BGIOSGA022711, BGIOSGA011270, BGIOSGA019026, BGIOSGA001198, BGIOSGA035673, BGIOSGA027788, BGIOSGA039260, BGIOSGA023448, BGIOSGA009670, BGIOSGA027733, BGIOSGA017005, BGIOSGA026886, BGIOSGA032424, BGIOSGA001978, BGIOSGA003854, BGIOSGA002675, BGIOSGA010399, BGIOSGA010674, BGIOSGA035754, BGIOSGA011881, BGIOSGA039347, BGIOSGA000247, BGIOSGA036945, BGIOSGA002950,
BGIOSGA005384, BGIOSGA022661, BGIOSGA017718, BGIOSGA036165, BGIOSGA008939, BGIOSGA032603, BGIOSGA020860, BGIOSGA036069, BGIOSGA036382, BGIOSGA003430, BGIOSGA030731, BGIOSGA018321, BGIOSGA035685, BGIOSGA007640, BGIOSGA024084, BGIOSGA022252, BGIOSGA034465, BGIOSGA040395, BGIOSGA023047, BGIOSGA017022, BGIOSGA005266, BGIOSGA002091, BGIOSGA020342, BGIOSGA024477, BGIOSGA007421,
BGIOSGA030126, BGIOSGA005681, BGIOSGA038982, BGIOSGA035336, BGIOSGA005237, BGIOSGA005490, BGIOSGA006875, BGIOSGA030010, BGIOSGA010361, BGIOSGA022097, BGIOSGA011517, BGIOSGA004901, BGIOSGA004294, BGIOSGA013570, BGIOSGA025911, BGIOSGA014440, BGIOSGA017599, BGIOSGA006939, BGIOSGA004504, BGIOSGA034222, BGIOSGA023817, BGIOSGA010639, BGIOSGA026875, BGIOSGA034705, BGIOSGA007957,
BGIOSGA011459, BGIOSGA022973, BGIOSGA026864, BGIOSGA013152, BGIOSGA007475, BGIOSGA037271, BGIOSGA029264, BGIOSGA004126, BGIOSGA033498, BGIOSGA031239, BGIOSGA036515, BGIOSGA028609, BGIOSGA028779, BGIOSGA023539, BGIOSGA002601, BGIOSGA031708, BGIOSGA034712, BGIOSGA023345, BGIOSGA034233, BGIOSGA031967, BGIOSGA018577, BGIOSGA030295, BGIOSGA001741, BGIOSGA030076, BGIOSGA031649,
BGIOSGA000445, BGIOSGA002230, BGIOSGA003930, BGIOSGA033499, BGIOSGA032085, BGIOSGA015330, BGIOSGA013371, BGIOSGA034766, BGIOSGA012042, BGIOSGA034200, BGIOSGA024448, BGIOSGA032088, BGIOSGA009490, BGIOSGA036812, BGIOSGA033243, BGIOSGA009437, BGIOSGA040666, BGIOSGA000550, BGIOSGA024283, BGIOSGA010680, BGIOSGA010572, BGIOSGA010727, BGIOSGA030424, BGIOSGA013399, BGIOSGA013990,
BGIOSGA014662, BGIOSGA011262, BGIOSGA007749, BGIOSGA002854, BGIOSGA026370, BGIOSGA026340, BGIOSGA026249, BGIOSGA003826, BGIOSGA015952, BGIOSGA013879, BGIOSGA023279, BGIOSGA034205, BGIOSGA029889, BGIOSGA007222, BGIOSGA030689, BGIOSGA004552, BGIOSGA024633, BGIOSGA026471, BGIOSGA038702, BGIOSGA007844, BGIOSGA035460, BGIOSGA024782, BGIOSGA026327, BGIOSGA001313, BGIOSGA013710,
BGIOSGA003338, BGIOSGA027278, BGIOSGA007407, BGIOSGA016076, BGIOSGA009512, BGIOSGA001518, BGIOSGA040627, BGIOSGA002867, BGIOSGA019119, BGIOSGA009072, BGIOSGA017328, BGIOSGA027482, BGIOSGA008621, BGIOSGA000778, BGIOSGA000568, BGIOSGA007643, BGIOSGA024473, BGIOSGA007557, BGIOSGA007406, BGIOSGA038043, BGIOSGA037045, BGIOSGA016288, BGIOSGA009753, BGIOSGA011365, BGIOSGA040468,
BGIOSGA024891, BGIOSGA021593, BGIOSGA015531, BGIOSGA033320, BGIOSGA037343, BGIOSGA004314, BGIOSGA020602, BGIOSGA001266, BGIOSGA006728, BGIOSGA037478, BGIOSGA022409, BGIOSGA008998, BGIOSGA023467, BGIOSGA039528, BGIOSGA028689, BGIOSGA022666, BGIOSGA037244, BGIOSGA025404, BGIOSGA035874, BGIOSGA008268, BGIOSGA024245, BGIOSGA021411, BGIOSGA015414, BGIOSGA026849, BGIOSGA019003,
BGIOSGA000001, BGIOSGA003040, BGIOSGA024553, BGIOSGA005133, BGIOSGA031590, BGIOSGA025788, BGIOSGA013831, BGIOSGA030219, BGIOSGA018625, BGIOSGA024962, BGIOSGA000269, BGIOSGA015599, BGIOSGA017913, BGIOSGA034355, BGIOSGA005049, BGIOSGA007885, BGIOSGA032795, BGIOSGA022605, BGIOSGA023096, BGIOSGA021884, BGIOSGA019773, BGIOSGA008422, BGIOSGA027553, BGIOSGA029969, BGIOSGA033666,
BGIOSGA030973, BGIOSGA000540, BGIOSGA000794, BGIOSGA005900, BGIOSGA037830, BGIOSGA019650, BGIOSGA010393, BGIOSGA027450, BGIOSGA013195, BGIOSGA006713, BGIOSGA033365, BGIOSGA007294, BGIOSGA030336, BGIOSGA024198, BGIOSGA015980, BGIOSGA027688, BGIOSGA033735, BGIOSGA017725, BGIOSGA031989, BGIOSGA007142, BGIOSGA000855, BGIOSGA015875, BGIOSGA015578, BGIOSGA003057, BGIOSGA006753,
BGIOSGA037694, BGIOSGA012471, BGIOSGA018350, BGIOSGA018415, BGIOSGA013071, BGIOSGA003869, BGIOSGA001224, BGIOSGA040397, BGIOSGA039568, BGIOSGA022083, BGIOSGA021151, BGIOSGA007779
